# Protein biosynthesis > translation initiation > Pre-Initiation Complex (PIC) module > eIF1 PIC assembly factor activity > assembly factor (eIF1)

Organism: Triticum turgidum
Source: MapMan bin assignment (PLAZA 5.0)

Genes assigned to this bin (8):
TRITD1Av1G188980 TRITD1Bv1G177570 TRITD2Av1G085990 TRITD2Av1G263310 TRITD2Bv1G091150 TRITD2Bv1G225690 TRITD3Av1G203390 TRITD3Bv1G183500

Identifier: 17.4.1.1.1
Parent bin: Protein biosynthesis > translation initiation > Pre-Initiation Complex (PIC) module > eIF1 PIC assembly factor activity
